4-aminobenzoate biosynthesis

Organism: Volvox carteri
Source: VcarteriCyc enzyme list, placed on PMN pathways by enzyme name (computationally predicted pathway/genome database)

Identifier: PWY-6543
Synonyms: pABA biosynthesis I; plastidial PABA biosynthesis; PABA biosynthesis in plastids; p-aminobenzoate biosynthesis I
Pathway class: 4-Aminobenzoate Biosynthesis
Linked pathways: 4-aminobenzoate -> tetrahydrofolate biosynthesis I
Evidence in the reference record: experimental

Summary (from the reference record of this pathway):
4-Aminobenzoate is an important metabolic intermediate, leading to the biosynthesis of various products such as folates, ubiquinone (in eukaryotes), and various bacterial antibiotics (e.g.. candicidin). 4-Aminobenzoate is produced from chorismate in two steps. In the first step EC 2.6.1.85, aminodeoxychorismate synthase, synthesizes 4-amino-4-deoxychorismate from chorismate and L-glutamine. The enzyme is composed from two subunit, PabA and PabB (in some organisms they are fused together into a bifunctional protein). PabA functions as a glutaminase, but only when in complex with PabB. PabB is an aminodeoxychorismate synthase that utilizes chorismate, and the nacent ammonia derived from glutamine hydrolysis by PabA, as substrates. In the absence of PabA, PabB can utilize added ammonia (at a reduced rate) to aminate chorismate and produce 4-amino-4-deoxychorismate [PMID 1637823, 2251281]. In the second step EC 4.1.3.38, aminodeoxychorismate lyase (PabC), forms the final product. The reaction involves the elimination of pyruvate from 4-amino-4-deoxychorismate with concomitant aromatization of the cyclohexadiene ring. The enzyme is classified as an α,β-lyase of the fold-type IV family, and requires pyridoxal 5'-phosphate for activity [PMID 11011151].

Steps:
1. chorismate + L-glutamine => 4-amino-4-deoxychorismate + L-glutamate (EC 2.6.1.85; PABASYN-RXN)
   enzyme: 4-amino-4-deoxychorismate synthase, encoded by Vocar.0015s0293
2. 4-amino-4-deoxychorismate => H+ + 4-aminobenzoate + pyruvate (EC 4.1.3.38; ADCLY-RXN)
   enzyme: aminodeoxychorismate lyase, encoded by Vocar.0001s0145

Genes (2): Vocar.0015s0293, Vocar.0001s0145
